L-arabinose degradation via L-ribulose in Paucilactobacillus nenjiangensis

Class: Carbohydrate degradation. Proteins placed by automatic annotation (unreviewed entries).

Sub-pathway: D-xylulose 5-phosphate from L-arabinose (bacterial route)
Step 1 of 3: L-arabinose isomerase (EC 5.3.1.4). Genes: araA (F0161_02035, A0A5P1WYW1)
  beta-L-arabinopyranose = L-ribulose [RHEA:14821]
